phosphopantothenate biosynthesis I

Organism: Cajanus Cajan
Source: PigeonpeaCyc enzyme list, placed on PMN pathways by enzyme name (computationally predicted pathway/genome database)

Steps:
1. a 5,10-methylenetetrahydrofolate + 3-methyl-2-oxobutanoate + H2O => 2-dehydropantoate + a tetrahydrofolate (EC 2.1.2.11; 3-CH3-2-OXOBUTANOATE-OH-CH3-XFER-RXN)
   enzyme: 3-methyl-2-oxobutanoate hydroxymethyltransferase, encoded by CAJAN_20858.1
2. 2-dehydropantoate + NADPH + H+ => (R)-pantoate + NADP+ (EC 1.1.1.169; 2-DEHYDROPANTOATE-REDUCT-RXN)
   no enzyme is linked to this step in the database
3. β-alanine + (R)-pantoate + ATP => H+ + (R)-pantothenate + diphosphate + AMP (EC 6.3.2.1; PANTOATE-BETA-ALANINE-LIG-RXN)
   enzyme: pantothenate synthetase, encoded by CAJAN_38077.1
4. (R)-pantothenate + ATP => H+ + (R)-4'-phosphopantothenate + ADP (EC 2.7.1.33; PANTOTHENATE-KIN-RXN)
   enzyme: pantothenate kinase, encoded by CAJAN_25333.1, CAJAN_25334.1, CAJAN_25000.1, CAJAN_25001.1, CAJAN_25019.1, CAJAN_01096.1

Genes (8): CAJAN_20858.1, CAJAN_38077.1, CAJAN_25333.1, CAJAN_25334.1, CAJAN_25000.1, CAJAN_25001.1, CAJAN_25019.1, CAJAN_01096.1

Identifier: PANTO-PWY
Synonyms: vitamin B5 biosynthesis
Pathway class: Phosphopantothenate Biosynthesis
Linked pathways: β-alanine -> β Alanine Biosynthesis; (R)-4'-phosphopantothenate -> coenzyme A biosynthesis I (prokaryotic); L-valine -> L-valine biosynthesis; (R)-4'-phosphopantothenate -> coenzyme A biosynthesis I (prokaryotic); 3-methyl-2-oxobutanoate -> L-valine biosynthesis
Evidence in the reference record: experimental

Summary (from the reference record of this pathway):
Pantothenate (vitamin B5) is the universal precursor for the synthesis of the 4'-phosphopantetheine moiety of coenzyme A and acyl carrier protein. Only plants and microorganisms can synthesize pantothenate de novo. In contrast to the bacterial biosynthesis of pantothenate (phosphopantothenate biosynthesis I), plant pathways for pantothenate formation are incomplete. Feeding studies in Pisum sativum leaf discs support the existence of a similar biosynthesis pathway of pantothenate via pantoate: when fed with [14C]valine, the radiolabel was incorporated into α-oxoisovalerate, oxopantoate and pantoate. A number of enzymes involved in pantothenate biosynthesis have recently been studied in Arabidopsis through complementation experiments using E.coli pantothenate biosynthetic mutants [PMID 14675432]. The origin of plant β-alanine is uncertain but appears to be different from that of bacteria which synthesize it from L-aspartate. Instead plants seem to produce β-alanine from a variety of other sources, like polyamines, uracil and propionate (see β-alanine biosynthesis II).
